Fatty acid biosynthesis in Trypanosoma brucei brucei TREU927

Class: Lipid metabolism. Proteins placed by automatic annotation (unreviewed entries).

Member: very-long-chain (3R)-3-hydroxyacyl-CoA dehydratase (EC 4.2.1.134). Genes: Tb10.406.0290 (Q389R7)
  a very-long-chain (3R)-3-hydroxyacyl-CoA = a very-long-chain (2E)-enoyl-CoA + H2O [RHEA:45812]
